Glycolysis in Lachancea thermotolerans
Subsystem of Lachancea_thermotolerans (Yeast-Species-GEMs, models), a genome-scale metabolic model of Lachancea thermotolerans. It holds 71 reactions and 60 genes.

- 3-methyl-2-oxobutanoate + H+ → CO2 + isobutyraldehyde in the cytoplasm. 3-methyl-2-oxobutanoate decarboxylase (EC 4.1.1.-, 4.1.1.1, 4.1.1.43, 4.1.1.74), encoded by PDC6 or PDC1 or PDC5.
- H+ + isobutyraldehyde + NADH → isobutanol + NAD in the cytoplasm. aldehyde dehydrogenase (isobutyl alcohol, NAD) (EC 1.1.1.-, 1.1.1.1, 1.1.1.284), encoded by ADH5 or SFA1 or ADH1.
- H+ + isobutyraldehyde + NADPH → isobutanol + NADP(+) in the cytoplasm. aldehyde dehydrogenase (isobutyl alcohol, NADP) (EC 1.1.1.2), encoded by ADH7 or ADH6.
- acetaldehyde + H2O + NADP(+) → acetate + 2 H+ + NADPH in the cytoplasm. aldehyde dehydrogenase (acetaldehyde, NADP) (EC 1.2.1.4), encoded by ALD6.
- acetate + ATP + CoA → acetyl-CoA + AMP + diphosphate in the cytoplasm. acetyl-CoA synthetase (EC 6.2.1.1), encoded by ACS1 or ACS2.
- H2O + indol-3-ylacetaldehyde + NADP(+) → 2 H+ + indole-3-acetate + NADPH in the cytoplasm. aldehyde dehydrogenase (indole-3-acetaldehyde, NADP) (EC 1.2.1.4), encoded by ALD6.
- (S)-3-methyl-2-oxopentanoate + H+ → 2-methylbutanal + CO2 in the cytoplasm. 3-methyl-2-oxopentanoate decarboxylase (EC 4.1.1.-, 4.1.1.1, 4.1.1.43, 4.1.1.74), encoded by THI3 or PDC6 or PDC1 or PDC5.
- 2-methylbutanal + H+ + NADH → 2-methylbutanol + NAD in the cytoplasm. aldehyde dehydrogenase (2-methylbutanol, NAD) (EC 1.1.1.-, 1.1.1.1, 1.1.1.284), encoded by ADH5 or SFA1 or ADH1.
- 2-methylbutanal + H+ + NADPH → 2-methylbutanol + NADP(+) in the cytoplasm. aldehyde dehydrogenase (2-methylbutanol, NADP) (EC 1.1.1.-, 1.1.1.2), encoded by ADH7 or YPR1 or ADH6.
- 4-methyl-2-oxopentanoate + H+ → 3-methylbutanal + CO2 in the cytoplasm. 4-methyl-2-oxopentanoate decarboxylase (EC 4.1.1.-), encoded by THI3.
- 3-methylbutanal + H+ + NADH → isoamylol + NAD in the cytoplasm. aldehyde dehydrogenase (isoamyl alcohol, NAD) (EC 1.1.1.-, 1.1.1.1, 1.1.1.284), encoded by ADH5 or SFA1 or ADH1.
- 3-methylbutanal + H+ + NADPH → isoamylol + NADP(+) in the cytoplasm. aldehyde dehydrogenase (isoamyl alcohol, NADP) (EC 1.1.1.2), encoded by ADH7 or ADH6.
- acetate + ATP + CoA → acetyl-CoA + AMP + diphosphate in the nucleus. acetyl-CoA synthetase nuclear (EC 6.2.1.1), encoded by ACS2.
- acetaldehyde + H+ + NADH → ethanol + NAD in the mitochondrion. mitochondrial alcohol dehydrogenase (EC 1.1.1.1), encoded by ADH4 or ADH3.
- 2-methylbutanal + H+ + NADH → 2-methylbutanol + NAD in the mitochondrion. aldehyde dehydrogenase (2-methylbutanol, NAD) (EC 1.1.1.1), encoded by ADH4 or ADH3.
- H+ + NADH + phenylacetaldehyde → 2-phenylethanol + NAD in the cytoplasm. aldehyde dehydrogenase (2-phenylethanol, NAD) (EC 1.1.1.-, 1.1.1.1, 1.1.1.284), encoded by ADH5 or SFA1 or ADH1.
- H+ + NADH + phenylacetaldehyde → 2-phenylethanol + NAD in the mitochondrion. aldehyde dehydrogenase (2-phenylethanol, NAD) (EC 1.1.1.1), encoded by ADH4 or ADH3.
- H+ + NADPH + phenylacetaldehyde → 2-phenylethanol + NADP(+) in the cytoplasm. aldehyde dehydrogenase (2-phenylethanol, NADP) (EC 1.1.1.2), encoded by ADH7 or ADH6.
- 3-aminopropanal + H2O + NAD → beta-alanine + 2 H+ + NADH in the cytoplasm. aldehyde dehydrogenase (3-aminopropanal, NAD) (EC 1.2.1.3), encoded by HFD1 or ALD3 or ALD2.
- acetaldehyde + H2O + NAD → acetate + 2 H+ + NADH in the mitochondrion. aldehyde dehydrogenase (acetylaldehyde, NAD) (EC 1.2.1.5), encoded by ALD4.
- acetate + ATP + CoA → acetyl-CoA + AMP + diphosphate in the mitochondrion. acetyl-CoA synthetase (EC 6.2.1.1), encoded by ACS1.
- acetaldehyde + H2O + NADP(+) → acetate + 2 H+ + NADPH in the mitochondrion. aldehyde dehydrogenase (acetylaldehyde, NADP) (EC 1.2.1.5), encoded by ALD5 or ALD4.
- H2O + indol-3-ylacetaldehyde + NAD → 2 H+ + indole-3-acetate + NADH in the mitochondrion. aldehyde dehydrogenase (indole-3-acetaldehyde, NAD) (EC 1.2.1.5), encoded by ALD4.
- H2O + indol-3-ylacetaldehyde + NADP(+) → 2 H+ + indole-3-acetate + NADPH in the mitochondrion. aldehyde dehydrogenase (indole-3-acetaldehyde, NADP) (EC 1.2.1.5), encoded by ALD5 or ALD4.
- 3-methylbutanal + H+ + NADH → isoamylol + NAD in the mitochondrion. aldehyde dehydrogenase (isoamyl alcohol, NAD) (EC 1.1.1.1), encoded by ADH4 or ADH3.
- H+ + isobutyraldehyde + NADH → isobutanol + NAD in the mitochondrion. aldehyde dehydrogenase (isobutyl alcohol, NAD) (EC 1.1.1.1), encoded by ADH4 or ADH3.
- H2O + NAD + phenylacetaldehyde → 2 H+ + NADH + phenylacetic acid in the cytoplasm. aldehyde dehydrogenase (phenylacetaldehyde, NAD) (EC 1.2.1.3), encoded by ALD3 or ALD2.
- H+ + indol-3-ylacetaldehyde + NADH → NAD + tryptophol in the mitochondrion. aldehyde dehydrogenase (tryptophol, NAD) (EC 1.1.1.1), encoded by ADH4 or ADH3.
- 4-aminobutanal + H2O + NAD → gamma-aminobutyrate + 2 H+ + NADH in the mitochondrion. Aminobutyraldehyde dehydrogenase (EC 1.2.1.5), encoded by ALD4.
- D-fructose 1-phosphate ⇌ D-glyceraldehyde + dihydroxyacetone phosphate in the cytoplasm. D-fructose 1-phosphate D-glyceraldehyde-3-phosphate-lyase (EC 4.1.2.13), encoded by FBA1.
- D-fructose 1,6-bisphosphate ⇌ dihydroxyacetone phosphate + glyceraldehyde 3-phosphate in the cytoplasm. fructose-bisphosphate aldolase (EC 4.1.2.13), encoded by FBA1.
- sedoheptulose 1,7-bisphosphate ⇌ D-erythrose 4-phosphate + dihydroxyacetone phosphate in the cytoplasm. sedoheptulose 1,7-bisphosphate D-glyceraldehyde-3-phosphate-lyase (EC 4.1.2.13), encoded by FBA1.
- dihydroxyacetone phosphate ⇌ glyceraldehyde 3-phosphate in the cytoplasm. triose-phosphate isomerase (EC 5.3.1.1), encoded by TPI1.
- glyceraldehyde 3-phosphate + NAD + phosphate ⇌ 1,3-bisphospho-D-glycerate + H+ + NADH in the cytoplasm. glyceraldehyde-3-phosphate dehydrogenase (EC 1.2.1.12), encoded by TDH3 or TDH1 or TDH2.
- 1,3-bisphospho-D-glycerate ⇌ 2,3-bisphospho-D-glyceric acid + H+ in the cytoplasm. diphosphoglyceromutase (EC 5.4.2.11), encoded by GPM1.
- 1,3-bisphospho-D-glycerate + ADP ⇌ 3-phosphonato-D-glycerate(3-) + ATP in the cytoplasm. phosphoglycerate kinase (EC 2.7.2.3), encoded by PGK1.
- 3-phosphonato-D-glycerate(3-) ⇌ 2-phospho-D-glyceric acid in the cytoplasm. phosphoglycerate mutase (EC 5.4.2.11), encoded by YOR283W or GPM1.
- 2-phospho-D-glyceric acid ⇌ H2O + phosphoenolpyruvate in the cytoplasm. enolase (EC 4.2.1.11), encoded by ERR2 or ENO1 or ENO2 or ERR3 or ERR1.
- ADP + H+ + phosphoenolpyruvate → ATP + pyruvate in the cytoplasm. pyruvate kinase (EC 2.7.1.40), encoded by CDC19 or PYK2.
- H+ + pyruvate → acetaldehyde + CO2 in the cytoplasm. pyruvate decarboxylase (EC 4.1.1.-, 4.1.1.1, 4.1.1.43, 4.1.1.74), encoded by PDC6 or PDC1 or PDC5.
- 2 acetaldehyde → (R)-acetoin in the cytoplasm. acetaldehyde condensation (EC 4.1.1.-, 4.1.1.1, 4.1.1.43, 4.1.1.74), encoded by PDC6 or PDC1 or PDC5.
- acetaldehyde + H+ + pyruvate → (R)-acetoin + CO2 in the cytoplasm. pyruvate decarboxylase (acetoin-forming) (EC 4.1.1.-, 4.1.1.1, 4.1.1.43, 4.1.1.74), encoded by PDC6 or PDC1 or PDC5.
- acetaldehyde + H+ + NADH → ethanol + NAD in the cytoplasm. alcohol dehydrogenase, (acetaldehyde to ethanol) (EC 1.1.1.1), encoded by ADH5 or ADH1.
- ethanol + NAD → acetaldehyde + H+ + NADH in the cytoplasm. alcohol dehydrogenase (ethanol to acetaldehyde) (EC 1.1.1.1), encoded by ADH2.
- acetaldehyde + H2O + NAD → acetate + H+ + NADH in the cytoplasm. acetaldehyde dehydrogenase (EC 1.2.1.3), encoded by HFD1 or ALD2 or ALD5 or ALD4.
- formaldehyde + glutathione + NAD → H+ + NADH + S-formylglutathione in the cytoplasm. formaldehyde dehydrogenase (EC 1.1.1.-, 1.1.1.1, 1.1.1.284), encoded by SFA1.
- L-glycine + NAD + THF → 5,10-methylenetetrahydrofolate + ammonium + CO2 + NADH in the mitochondrion. glycine cleavage system (EC 1.4.4.2, 1.8.1.4, 2.1.2.10), encoded by GCV3 and GCV1 and LPD1 and GCV2.
- ATP + D-fructose → ADP + D-fructose 6-phosphate + H+ in the cytoplasm. hexokinase (D-fructose:ATP) (EC 2.7.1.1), encoded by YLR446W or HXK1 or HXK2.
- D-glucose 6-phosphate ⇌ D-fructose 6-phosphate in the cytoplasm. glucose-6-phosphate isomerase (EC 5.3.1.9), encoded by PGI1.
- ATP + D-fructose 6-phosphate → ADP + D-fructose 1,6-bisphosphate + H+ in the cytoplasm. phosphofructokinase (EC 2.7.1.11), encoded by PFK2 or (PFK1 and PFK2).
- D-fructose 1,6-bisphosphate + H2O → D-fructose 6-phosphate + phosphate in the cytoplasm. fructose-bisphosphatase (EC 3.1.3.11), encoded by FBP1.
- ATP + D-glucose → ADP + D-glucose 6-phosphate + H+ in the cytoplasm. hexokinase (D-glucose:ATP) (EC 2.7.1.1, 2.7.1.2), encoded by YLR446W or GLK1 or HXK1 or HXK2.
- D-glucose 6-phosphate ⇌ D-glucose 1-phosphate in the cytoplasm. phosphoglucomutase (EC 5.4.2.2), encoded by PGM2 or PGM1.
- ATP + D-mannose → ADP + D-mannose 6-phosphate + H+ in the cytoplasm. hexokinase (D-mannose:ATP) (EC 2.7.1.1), encoded by YLR446W or HXK1 or HXK2.
- H+ + indole-3-pyruvate → CO2 + indol-3-ylacetaldehyde in the cytoplasm. indole-3-pyruvate decarboxylase (EC 4.1.1.-, 4.1.1.1, 4.1.1.43, 4.1.1.74), encoded by PDC6 or PDC1 or PDC5.
- H+ + indol-3-ylacetaldehyde + NADH → NAD + tryptophol in the cytoplasm. aldehyde dehydrogenase (tryptophol, NAD) (EC 1.1.1.-, 1.1.1.1, 1.1.1.284), encoded by ADH5 or SFA1 or ADH1.
- ATP + oxaloacetate → ADP + CO2 + phosphoenolpyruvate in the cytoplasm. phosphoenolpyruvate carboxykinase (EC 4.1.1.49), encoded by PCK1.
- alpha-D-ribose 1-phosphate(2-) ⇌ ribose-5-phosphate in the cytoplasm. phosphopentomutase (EC 5.4.2.2, 5.4.2.7), encoded by PGM1 or PGM2 or PRM15.
- CoA + NAD + pyruvate → acetyl-CoA + CO2 + NADH in the mitochondrion. pyruvate dehydrogenase (EC 1.2.4.1, 1.8.1.4, 2.3.1.12), encoded by PDB1 and PDA1 and LPD1 and PDX1 and LAT1.
- 5,10-methenyl-THF + H2O → 5-formyltetrahydrofolic acid + H+ in the mitochondrion. tetrahydrofolate aminomethyltransferase (EC 1.4.4.2, 1.8.1.4, 2.1.2.10), encoded by GCV3 and GCV1 and LPD1 and GCV2.
- UDP-D-glucose ⇌ UDP-D-galactose in the cytoplasm. UDPglucose 4-epimerase (EC 5.1.3.2, 5.1.3.3), encoded by GAL10.
- H+ + L-glycine + lipoamide → CO2 + S(8)-aminomethyldihydrolipoamide in the mitochondrion. glycine-cleavage complex (lipoamide) (EC 1.4.4.2, 1.8.1.4, 2.1.2.10), encoded by GCV3 and GCV1 and LPD1 and GCV2.
- S(8)-aminomethyldihydrolipoamide + THF → 5,10-methylenetetrahydrofolate + ammonium + dihydrolipoamide in the mitochondrion. glycine-cleavage system (lipoamide) (EC 1.4.4.2, 1.8.1.4, 2.1.2.10), encoded by GCV3 and GCV1 and LPD1 and GCV2.
- dihydrolipoamide + NAD → H+ + lipoamide + NADH in the mitochondrion. glycine-cleavage complex (lipoamide) (EC 1.2.4.2, 1.4.4.2, 1.8.1.4, 2.1.2.10, 2.3.1.61), encoded by (GCV3 and GCV1 and LPD1 and GCV2) or (KGD2 and LPD1 and KGD1).
- 2-oxoglutarate + H+ + lipoamide → CO2 + S(8)-succinyldihydrolipoamide in the mitochondrion. oxoglutarate dehydrogenase (lipoamide) (EC 1.2.4.2, 1.8.1.4, 2.3.1.61), encoded by KGD2 and LPD1 and KGD1.
- CoA + S(8)-succinyldihydrolipoamide → dihydrolipoamide + succinyl-CoA in the mitochondrion. oxoglutarate dehydrogenase (dihydrolipoamide S-succinyltransferase) (EC 1.2.4.2, 1.8.1.4, 2.3.1.61), encoded by KGD2 and LPD1 and KGD1.
- H+ + L-glycine + lipoylprotein → CO2 + S(8)-aminomethyldihydrolipoylprotein in the mitochondrion. glycine-cleavage complex (lipoylprotein) (EC 1.4.4.2, 1.8.1.4, 2.1.2.10), encoded by GCV3 and GCV1 and LPD1 and GCV2.
- S(8)-aminomethyldihydrolipoylprotein + THF → 5,10-methylenetetrahydrofolate + ammonium + dihydrolipoylprotein in the mitochondrion. glycine-cleavage complex (lipoylprotein) (EC 1.4.4.2, 1.8.1.4, 2.1.2.10), encoded by GCV3 and GCV1 and LPD1 and GCV2.
- dihydrolipoylprotein + NAD → H+ + lipoylprotein + NADH in the mitochondrion. glycine-cleavage complex (lipoylprotein) (EC 1.4.4.2, 1.8.1.4, 2.1.2.10), encoded by GCV3 and GCV1 and LPD1 and GCV2.
- ATP + sedoheptulose 7-phosphate → ADP + H+ + sedoheptulose 1,7-bisphosphate in the cytoplasm. phosphofructokinase (s7p) (EC 2.7.1.11), encoded by PFK2 or (PFK1 and PFK2).
- sedoheptulose 1,7-bisphosphate → phosphate + sedoheptulose 7-phosphate in the cytoplasm. sedoheptulose bisphosphatase (EC 3.1.3.37), encoded by SHB17.

Genes: PDC6, PDC1, PDC5, THI3, ACS1, ACS2, ADH2, ADH4, ADH3, ADH5, SFA1, ADH1, ADH7, YPR1, ADH6, HFD1, ALD3, ALD2, ALD6, ALD4, ALD5, FBA1, GPM1, ERR2, ENO1, ENO2, ERR3, ERR1, FBP1, PGI1, TDH3, TDH1, TDH2, GCV3, GCV1, LPD1, GCV2, KGD2, KGD1, YLR446W, HXK1, HXK2, GLK1, PCK1, PFK2, PFK1, PGM2, PGM1, PGK1, YOR283W, PRM15, PDB1, PDA1, PDX1, LAT1, CDC19, PYK2, TPI1, GAL10, SHB17